A KEGG organism pathway
Organism: Anaerocolumna chitinilytica (Prokaryotes > Bacteria > Clostridia > Anaerocolumna)
Derived from the reference map by orthology, which does not show that the pathway is active here.

## Reactions
  UDP-N-acetyl-alpha-D-glucosamine => UDP-N-acetyl-3-(1-carboxyvinyl)-D-glucosamine. Phosphoenolpyruvate + UDP-N-acetyl-alpha-D-glucosamine <=> UDP-N-acetyl-3-(1-carboxyvinyl)-D-glucosamine + Orthophosphate (R00660, EC 2.5.1.7). Catalysed by UDP-N-acetylglucosamine 1-carboxyvinyltransferase: murA2 (bsdcttw_48670), murA1 (bsdcttw_26860), murA (bsdcttw_32260).
  UDP-N-acetyl-3-(1-carboxyvinyl)-D-glucosamine => UDP-N-acetylmuramate. UDP-N-acetylmuramate + NAD+ <=> UDP-N-acetyl-3-(1-carboxyvinyl)-D-glucosamine + NADH + H+ (R03191, EC 1.3.1.98). Catalysed by UDP-N-acetylmuramate dehydrogenase: murB (bsdcttw_42360).
  UDP-N-acetylmuramate => UDP-N-acetylmuramoyl-L-alanine. ATP + UDP-N-acetylmuramate + L-Alanine <=> ADP + Orthophosphate + UDP-N-acetylmuramoyl-L-alanine (R03193, EC 6.3.2.8). Catalysed by UDP-N-acetylmuramate--alanine ligase: murC (bsdcttw_47300).
  UDP-N-acetylmuramoyl-L-alanine => UDP-N-acetylmuramoyl-L-alanyl-D-glutamate. ATP + UDP-N-acetylmuramoyl-L-alanine + D-Glutamate <=> ADP + Orthophosphate + UDP-N-acetylmuramoyl-L-alanyl-D-glutamate (R02783, EC 6.3.2.9). Catalysed by UDP-N-acetylmuramoylalanine--D-glutamate ligase: murD (bsdcttw_32280).
  UDP-N-acetylmuramoyl-L-alanyl-gamma-D-glutamyl-L-lysine + D-Alanyl-D-alanine => UDPMurNAc(oyl-L-Ala-D-gamma-Glu-L-Lys-D-Ala-D-Ala). ATP + UDP-N-acetylmuramoyl-L-alanyl-gamma-D-glutamyl-L-lysine + D-Alanyl-D-alanine <=> ADP + Orthophosphate + UDPMurNAc(oyl-L-Ala-D-gamma-Glu-L-Lys-D-Ala-D-Ala) (R04573, EC 6.3.2.10). Catalysed by UDP-N-acetylmuramoyl-tripeptide--D-alanyl-D-alanine ligase: bsdcttw_32480.
  UDPMurNAc(oyl-L-Ala-D-gamma-Glu-L-Lys-D-Ala-D-Ala) + di-trans,poly-cis-Undecaprenyl phosphate => MurAc(oyl-L-Ala-D-gamma-Glu-L-Lys-D-Ala-D-Ala)-diphospho-undecaprenol. UDPMurNAc(oyl-L-Ala-D-gamma-Glu-L-Lys-D-Ala-D-Ala) + di-trans,poly-cis-Undecaprenyl phosphate <=> UMP + MurAc(oyl-L-Ala-D-gamma-Glu-L-Lys-D-Ala-D-Ala)-diphospho-undecaprenol (R05629, EC 2.7.8.13). Catalysed by phospho-N-acetylmuramoyl-pentapeptide-transferase: mraY (bsdcttw_23970), mraY2 (bsdcttw_32290).
  MurAc(oyl-L-Ala-D-gamma-Glu-L-Lys-D-Ala-D-Ala)-diphospho-undecaprenol => Undecaprenyl-diphospho-N-acetylmuramoyl-(N-acetylglucosamine)-L-alanyl-gamma-D-glutamyl-L-lysyl-D-alanyl-D-alanine. MurAc(oyl-L-Ala-D-gamma-Glu-L-Lys-D-Ala-D-Ala)-diphospho-undecaprenol + UDP-N-acetyl-alpha-D-glucosamine <=> Undecaprenyl-diphospho-N-acetylmuramoyl-(N-acetylglucosamine)-L-alanyl-gamma-D-glutamyl-L-lysyl-D-alanyl-D-alanine + UDP (R05662, EC 2.4.1.227). Catalysed by UDP-N-acetylglucosamine--N-acetylmuramyl-(pentapeptide) pyrophosphoryl-undecaprenol N-acetylglucosamine transferase: murG (bsdcttw_00610).
  UDP-N-acetylmuramoyl-L-alanyl-D-glutamate => UDP-N-acetylmuramoyl-L-alanyl-gamma-D-glutamyl-meso-2,6-diaminopimelate. ATP + UDP-N-acetylmuramoyl-L-alanyl-D-glutamate + meso-2,6-Diaminoheptanedioate <=> ADP + Orthophosphate + UDP-N-acetylmuramoyl-L-alanyl-gamma-D-glutamyl-meso-2,6-diaminopimelate (R02788, EC 6.3.2.13). Catalysed by UDP-N-acetylmuramoyl-L-alanyl-D-glutamate--2,6-diaminopimelate ligase: murE1 (bsdcttw_32490).
  UDP-N-acetylmuramoyl-L-alanyl-gamma-D-glutamyl-meso-2,6-diaminopimelate + D-Alanyl-D-alanine => UDP-N-acetylmuramoyl-L-alanyl-D-glutamyl-6-carboxy-L-lysyl-D-alanyl-D-alanine. ATP + UDP-N-acetylmuramoyl-L-alanyl-gamma-D-glutamyl-meso-2,6-diaminopimelate + D-Alanyl-D-alanine <=> ADP + Orthophosphate + UDP-N-acetylmuramoyl-L-alanyl-D-glutamyl-6-carboxy-L-lysyl-D-alanyl-D-alanine (R04617, EC 6.3.2.10). Catalysed by UDP-N-acetylmuramoyl-tripeptide--D-alanyl-D-alanine ligase: bsdcttw_32480.
  UDP-N-acetylmuramoyl-L-alanyl-D-glutamyl-6-carboxy-L-lysyl-D-alanyl-D-alanine + di-trans,poly-cis-Undecaprenyl phosphate => Undecaprenyl-diphospho-N-acetylmuramoyl-L-alanyl-D-glutamyl-meso-2,6-diaminopimeloyl-D-alanyl-D-alanine. UDP-N-acetylmuramoyl-L-alanyl-D-glutamyl-6-carboxy-L-lysyl-D-alanyl-D-alanine + di-trans,poly-cis-Undecaprenyl phosphate <=> UMP + Undecaprenyl-diphospho-N-acetylmuramoyl-L-alanyl-D-glutamyl-meso-2,6-diaminopimeloyl-D-alanyl-D-alanine (R05630, EC 2.7.8.13). Catalysed by phospho-N-acetylmuramoyl-pentapeptide-transferase: mraY, mraY2.
  Undecaprenyl-diphospho-N-acetylmuramoyl-L-alanyl-D-glutamyl-meso-2,6-diaminopimeloyl-D-alanyl-D-alanine => Undecaprenyl-diphospho-N-acetylmuramoyl-(N-acetylglucosamine)-L-alanyl-D-glutamyl-meso-2,6-diaminopimeloyl-D-alanyl-D-alanine. Undecaprenyl-diphospho-N-acetylmuramoyl-L-alanyl-D-glutamyl-meso-2,6-diaminopimeloyl-D-alanyl-D-alanine + UDP-N-acetyl-alpha-D-glucosamine <=> Undecaprenyl-diphospho-N-acetylmuramoyl-(N-acetylglucosamine)-L-alanyl-D-glutamyl-meso-2,6-diaminopimeloyl-D-alanyl-D-alanine + UDP (R05032, EC 2.4.1.227). Catalysed by UDP-N-acetylglucosamine--N-acetylmuramyl-(pentapeptide) pyrophosphoryl-undecaprenol N-acetylglucosamine transferase: murG.
  UDP-N-acetyl-3-(1-carboxyvinyl)-D-glucosamine => UDP-N-acetylmuramate. UDP-N-acetylmuramate + NADP+ <=> UDP-N-acetyl-3-(1-carboxyvinyl)-D-glucosamine + NADPH + H+ (R03192, EC 1.3.1.98). Catalysed by UDP-N-acetylmuramate dehydrogenase: murB.
  D-Alanine <=> D-Alanyl-D-alanine. ATP + 2 D-Alanine <=> ADP + Orthophosphate + D-Alanyl-D-alanine (R01150, EC 6.3.2.4). Catalysed by D-alanine-D-alanine ligase: ddl (bsdcttw_48300), ddlA (bsdcttw_04570), bsdcttw_19020.
  trans,trans-Farnesyl diphosphate => di-trans,poly-cis-Undecaprenyl diphosphate. trans,trans-Farnesyl diphosphate + 8 Isopentenyl diphosphate <=> di-trans,poly-cis-Undecaprenyl diphosphate + 8 Diphosphate (R06447, EC 2.5.1.31). Catalysed by undecaprenyl diphosphate synthase: uppS (bsdcttw_32950).
  di-trans,poly-cis-Undecaprenyl diphosphate => di-trans,poly-cis-Undecaprenyl phosphate. di-trans,poly-cis-Undecaprenyl diphosphate + H2O <=> di-trans,poly-cis-Undecaprenyl phosphate + Orthophosphate (R05627, EC 3.6.1.27). Catalysed by undecaprenyl-diphosphatase: uppP1 (bsdcttw_34790); undecaprenyl-diphosphatase: bsdcttw_47190.

## Other genes on the map
  mrcA (bsdcttw_07650): penicillin-binding protein 1A [K05366; EC 2.4.99.28, 3.4.16.4]
  bsdcttw_47360: hypothetical protein [K12555; EC 2.4.99.28, 3.4.16.4]
  bsdcttw_27890: hypothetical protein [K05515; EC 3.4.16.4]
  spoVD_1 (bsdcttw_32300): stage V sporulation protein D [K08384]
  spoVD_2 (bsdcttw_32310): stage V sporulation protein D [K08384]
  bsdcttw_33060: penicillin-binding protein [K05364]
  bsdcttw_49410: hypothetical protein [K07258; EC 3.4.16.4]
  bsdcttw_12690: hypothetical protein [K07258; EC 3.4.16.4]
  bsdcttw_20170: peptidase M15 [K07258; EC 3.4.16.4]
  bsdcttw_27550: hypothetical protein [K07258; EC 3.4.16.4]
  bsdcttw_27830: hypothetical protein [K07258; EC 3.4.16.4]
  dacF (bsdcttw_29230): D-alanyl-D-alanine carboxypeptidase [K07258; EC 3.4.16.4]
  bsdcttw_48210: hypothetical protein [K07260; EC 3.4.17.14]
  vanY_1 (bsdcttw_22900): D-alanyl-D-alanine carboxypeptidase [K18866; EC 3.4.13.22, 3.4.17.14]
  vanY_2 (bsdcttw_27600): D-alanyl-D-alanine carboxypeptidase [K18866; EC 3.4.13.22, 3.4.17.14]

The pathway described above: Peptidoglycan biosynthesis - Anaerocolumna chitinilytica
KEGG pathway acht00550
Class: Metabolism > Glycan biosynthesis and metabolism

Peptidoglycan is a macromolecule made of long aminosugar strands cross-linked by short peptides. It forms the cell wall in bacteria surrounding the cytoplasmic membrane. The glycan strands are typically comprised of repeating N-acetylglucosamine (GlcNAc) and N-acetylmuramic acid (MurNAc) disaccharides. Each MurNAc is linked to a peptide of three to five amino acid residues. Disaccharide subunits are first assembled on the cytoplasmic side of the bacterial membrane on a polyisoprenoid anchor (lipid I and II). Polymerization of disaccharide subunits by transglycosylases and cross-linking of glycan strands by transpeptidases occur on the other side of the membrane. Bacterial cell wall biosynthesis inhibitors form a major class of antibiotics.
